Organism: Solanum tuberosum
Source: MapMan bin assignment (PLAZA 5.0)

Genes assigned to this bin (1):
- LOC102591205 (uncharacterized LOC102591205)

MapMan bin: Photosynthesis > photophosphorylation > photosystem II > assembly > psbA-translation activator (HCF173)
Identifier: 1.1.1.3.19
Parent bin: Photosynthesis > photophosphorylation > photosystem II > assembly
